# Aminoacyl-tRNA biosynthesis - Nonlabens ponticola
KEGG pathway noj00970
Organism: Nonlabens ponticola (Prokaryotes > Bacteria > Bacteroidota > Nonlabens)
The steps and any description are KEGG's general ones. This genome's genes are matched to them by orthology.
Only part of this genome's gene assignments is listed here.
Class: Genetic Information Processing > Translation

[Reactions]
* L-Glutamine => Glutaminyl-tRNA. ATP + L-Glutamine + tRNA(Gln) <=> AMP + Diphosphate + Glutaminyl-tRNA (R03652, EC 6.1.1.18). Catalysed by glutaminyl-tRNA synthetase: EJ995_02450.
* L-Histidine => L-Histidyl-tRNA(His). ATP + L-Histidine + tRNA(His) <=> AMP + Diphosphate + L-Histidyl-tRNA(His) (R03655, EC 6.1.1.21). Catalysed by histidyl-tRNA synthetase: EJ995_09440.
* L-Lysine => L-Lysyl-tRNA. ATP + L-Lysine + tRNA(Lys) <=> AMP + Diphosphate + L-Lysyl-tRNA (R03658, EC 6.1.1.6). Catalysed by lysyl-tRNA synthetase, class II: lysS (EJ995_06125).
* L-Phenylalanine => L-Phenylalanyl-tRNA(Phe). ATP + L-Phenylalanine + tRNA(Phe) <=> AMP + Diphosphate + L-Phenylalanyl-tRNA(Phe) (R03660, EC 6.1.1.20). Catalysed by phenylalanyl-tRNA synthetase alpha chain: EJ995_02920.
* L-Threonine => L-Threonyl-tRNA(Thr). ATP + L-Threonine + tRNA(Thr) <=> AMP + Diphosphate + L-Threonyl-tRNA(Thr) (R03663, EC 6.1.1.3). Catalysed by threonyl-tRNA synthetase: thrS (EJ995_06675).
* L-Tryptophan => L-Tryptophanyl-tRNA(Trp). ATP + L-Tryptophan + tRNA(Trp) <=> AMP + Diphosphate + L-Tryptophanyl-tRNA(Trp) (R03664, EC 6.1.1.2). Catalysed by tryptophanyl-tRNA synthetase: trpS (EJ995_02815).
* L-Aspartate => L-Aspartyl-tRNA(Asp). tRNA(Asp) + L-Aspartate + ATP <=> L-Aspartyl-tRNA(Asp) + Diphosphate + AMP (R05577, EC 6.1.1.12). Catalysed by aspartyl-tRNA synthetase: aspS (EJ995_01390).

[Other genes on the map]
* EJ995_00335: tRNA-Ile [K14227]
